# Chromatin organisation > DNA methylation > ROS1-mediated DNA demethylation

Organism: Solanum lycopersicum
Source: MapMan bin assignment (PLAZA 5.0)

Chromatin organisation > DNA methylation > ROS1-mediated DNA demethylation > methylcytosine-specific DNA glycosylase (ROS1) (5):
DML2 Solyc09g009080.4 Solyc04g047820.1 DML4 DML3

Chromatin organisation > DNA methylation > ROS1-mediated DNA demethylation > ROS1-recruitment complex (4):
Solyc11g073080.3, LOC101249843, LOC101265659, LOC101262870

Chromatin organisation > DNA methylation > ROS1-mediated DNA demethylation > regulatory factor (MEM1) (1):
LOC101256960

Identifier: 12.5.3
Parent bin: Chromatin organisation > DNA methylation
Child terms with annotated genes: Chromatin organisation > DNA methylation > ROS1-mediated DNA demethylation > methylcytosine-specific DNA glycosylase (ROS1) (5); Chromatin organisation > DNA methylation > ROS1-mediated DNA demethylation > ROS1-recruitment complex (4); Chromatin organisation > DNA methylation > ROS1-mediated DNA demethylation > regulatory factor (MEM1) (1)
